L-arginine degradation via AST pathway in Thalassotalea agarivorans

Class: Amino-acid degradation. Proteins placed by automatic annotation (unreviewed entries).

Sub-pathway: L-glutamate and succinate from L-arginine
Step 2 of 5: N-succinylarginine dihydrolase (EC 3.5.3.23). Genes: astB (SAMN05660429_02120, A0A1I0FIW0)
  N(2)-succinyl-L-arginine + 2 H2O + 2 H(+) = N(2)-succinyl-L-ornithine + 2 NH4(+) + CO2 [RHEA:19533]
Step 4 of 5: succinylglutamate-semialdehyde dehydrogenase (EC 1.2.1.71). Genes: astD (SAMN05660429_02642, A0A1I0H1H3)
  N-succinyl-L-glutamate 5-semialdehyde + NAD(+) + H2O = N-succinyl-L-glutamate + NADH + 2 H(+) [RHEA:10812]
Step 5 of 5: succinylglutamate desuccinylase (EC 3.5.1.96). Genes: astE (SAMN05660429_02125, A0A1I0FGF1)
  N-succinyl-L-glutamate + H2O = L-glutamate + succinate [RHEA:15169]
